Protein homeostasis > proteolysis > serine-type peptidase activities
Glycine max, MapMan bin assignment (PLAZA 5.0)

Identifier: 19.4.2
Parent bin: Protein homeostasis > proteolysis
Child terms with annotated genes: Protein homeostasis > proteolysis > serine-type peptidase activities > S8-class protease (subtilisin) families (81); Protein homeostasis > proteolysis > serine-type peptidase activities > S9-class plastidial glutamyl peptidase (CGEP) (2); Protein homeostasis > proteolysis > serine-type peptidase activities > S10-class serine carboxypeptidase (SCPL) (78); Protein homeostasis > proteolysis > serine-type peptidase activities > S1-class protease (Deg) (16); Protein homeostasis > proteolysis > serine-type peptidase activities > S16-class protease (LON) (15); Protein homeostasis > proteolysis > serine-type peptidase activities > S49-class plastidial protease (SppA) (3); Protein homeostasis > proteolysis > serine-type peptidase activities > S54-class protease (RBL)) (31); Protein homeostasis > proteolysis > serine-type peptidase activities > S28-class serine carboxypeptidase (12); Protein homeostasis > proteolysis > serine-type peptidase activities > mitochondrion Clp-type protease complex (9); Protein homeostasis > proteolysis > serine-type peptidase activities > chloroplast Clp-type protease complex (31)

Protein homeostasis > proteolysis > serine-type peptidase activities > S8-class protease (subtilisin) families (81):
LOC100775442, LOC100787831, LOC100806072, LOC100814261, LOC100784180, LOC100786523, LOC100814319, LOC100817537, LOC100814065, LOC547512, LOC100815516, LOC100815413, LOC100776104, Glyma.17G130000, LOC100781249, LOC100795195, LOC100798915, LOC100794135, LOC100797543, LOC121174902, LOC100798235, LOC100793805, LOC100778492, LOC100820194, LOC100792501,
LOC100813247, LOC100797547, LOC102661592, LOC100793808, LOC100818258, LOC100817581, LOC100787184, LOC100783771, LOC100793716, LOC100800042, LOC100796255, LOC100776647, LOC100794284, LOC100787619, LOC100808511, LOC100797924, LOC100796456, LOC102663370, LOC100794807, LOC100804847, SSTP-1, LOC100781173, LOC100816428, LOC102667884, LOC102663765,
LOC100809885, LOC100801866, LOC100781053, Glyma.09G137200, LOC100794709, LOC100786751, LOC100779169, Glyma.03G167600, LOC100820468, LOC100783026, LOC100796787, LOC100787973, SSTP-2, LOC100795950, LOC100793064, LOC100799654, LOC100784999, LOC100801830, LOC100791444, LOC100793990, LOC100790006, LOC100801111, Glyma.09G137350, LOC100795826, LOC100808488,
SUB1, LOC100803751, LOC100783380, LOC100803915, LOC100819529, LOC100819188

Protein homeostasis > proteolysis > serine-type peptidase activities > S9-class plastidial glutamyl peptidase (CGEP) (2):
- LOC100812716 (probable glutamyl endopeptidase, chloroplastic)
- LOC547526 (aminoacyl peptidase)

Protein homeostasis > proteolysis > serine-type peptidase activities > S10-class serine carboxypeptidase (SCPL) (78):
- Glyma.05G085801
- Glyma.07G236650
- Glyma.09G143300
- Glyma.11G193800
- Glyma.12G179450
- Glyma.13G075100
- Glyma.13G075200
- Glyma.19G128025
- Glyma.20G014900
- LOC100777195 (subtilisin-like protease SBT3.10)
- LOC100777309 (serine carboxypeptidase-like 50)
- LOC100778342 (serine carboxypeptidase 1)
- LOC100779407 (serine carboxypeptidase 1)
- LOC100780069 (serine carboxypeptidase-like 11)
- LOC100780822 (serine carboxypeptidase-like 50)
- LOC100781037 (serine carboxypeptidase-like 11)
- LOC100781451 (serine carboxypeptidase-like 20)
- LOC100781503 (serine carboxypeptidase-like 34)
- LOC100781899 (serine carboxypeptidase-like 50)
- LOC100783242 (serine carboxypeptidase 24)
- LOC100783864 (serine carboxypeptidase-like 40)
- LOC100785391 (serine carboxypeptidase 24)
- LOC100785987 (serine carboxypeptidase-like)
- LOC100787236 (serine carboxypeptidase-like 50)
- LOC100787940 (serine carboxypeptidase-like 51)
- LOC100789658 (serine carboxypeptidase-like 45)
- LOC100789937 (serine carboxypeptidase-like)
- LOC100790287 (serine carboxypeptidase-like 45)
- LOC100790394 (serine carboxypeptidase 1)
- LOC100790895 (serine carboxypeptidase-like 20)
- LOC100791614 (protein SUPPRESSOR OF K(+) TRANSPORT GROWTH DEFECT 1)
- LOC100791997 (serine carboxypeptidase-like 17)
- LOC100792006 (serine carboxypeptidase-like 12)
- LOC100792057 (serine carboxypeptidase-like 20)
- LOC100792645 (serine carboxypeptidase-like)
- LOC100792836 (serine carboxypeptidase-like 45)
- LOC100792930 (serine carboxypeptidase-like 33)
- LOC100793427 (serine carboxypeptidase-like 31)
- LOC100793889 (serine carboxypeptidase-like 45)
- LOC100794318 (serine carboxypeptidase-like 51)
- LOC100794342 (serine carboxypeptidase-like 19-like)
- LOC100795668 (serine carboxypeptidase-like 45)
- LOC100796322 (serine carboxypeptidase-like 51)
- LOC100796815 (serine carboxypeptidase-like 27)
- LOC100797264 (serine carboxypeptidase-like 34)
- LOC100797295 (serine carboxypeptidase-like)
- LOC100798795 (serine carboxypeptidase-like)
- LOC100799618 (serine carboxypeptidase-like 25)
- LOC100799746 (serine carboxypeptidase-like 35)
- LOC100799900 (serine carboxypeptidase-like 45)
- LOC100800002 (serine carboxypeptidase-like 45)
- LOC100800430 (serine carboxypeptidase-like 45)
- LOC100801015 (serine carboxypeptidase-like 11)
- LOC100801165 (protein SUPPRESSOR OF K(+) TRANSPORT GROWTH DEFECT 1)
- LOC100801752 (serine carboxypeptidase-like 42)
- LOC100803335 (serine carboxypeptidase-like 42)
- LOC100804815 (serine carboxypeptidase-like 40)
- LOC100805028 (serine carboxypeptidase-like 45)
- LOC100805130 (serine carboxypeptidase-like 45)
- LOC100805227 (serine carboxypeptidase II-2)
- LOC100805722 (serine carboxypeptidase-like 27)
- LOC100805730 (serine carboxypeptidase-like)
- LOC100805845 (serine carboxypeptidase-like 31)
- LOC100806118 (serine carboxypeptidase-like 48)
- LOC100807680 (serine carboxypeptidase-like 25)
- LOC100807887 (serine carboxypeptidase-like 34)
- LOC100808412 (serine carboxypeptidase-like 51)
- LOC100812000 (serine carboxypeptidase-like 27)
- LOC100815141 (serine carboxypeptidase-like 33)
- LOC100815723 (serine carboxypeptidase-like 42)
- LOC100815993 (serine carboxypeptidase-like 31)
- LOC100818983 (serine carboxypeptidase 1)
- LOC100819443 (serine carboxypeptidase-like 45-like)
- LOC100819700 (serine carboxypeptidase-like 31)
- LOC100819973 (serine carboxypeptidase-like 45)
- LOC100820473 (serine carboxypeptidase-like)
- LOC102663282 (serine carboxypeptidase-like 50)
- LOC112997693 (uncharacterized LOC112997693)

Protein homeostasis > proteolysis > serine-type peptidase activities > S1-class protease (Deg) (16):
- Glyma.15G076300
- Glyma.15G092800
- LOC100777061 (putative protease Do-like 14)
- LOC100777219 (protease Do-like 7)
- LOC100781751 (glyoxysomal processing protease, glyoxysomal)
- LOC100783304 (protease Do-like 1, chloroplastic-like)
- LOC100783877 (protease Do-like 1, chloroplastic)
- LOC100787248 (protease Do-like 5, chloroplastic)
- LOC100791040 (protease Do-like 9)
- LOC100796340 (protease Do-like 2, chloroplastic)
- LOC100799166 (protease Do-like 2, chloroplastic)
- LOC100800900 (protease Do-like 9)
- LOC100802340 (protease Do-like 10, mitochondrial)
- LOC100804040 (protease Do-like 8, chloroplastic)
- LOC100809144 (protease Do-like 7)
- LOC100817187 (protease Do-like 9)

Protein homeostasis > proteolysis > serine-type peptidase activities > S16-class protease (LON) (15):
- LOC100810927 (lon protease homolog 1, mitochondrial)
- LOC100796650 (lon protease homolog 2, peroxisomal)
- LOC100802878 (lon protease homolog 1, mitochondrial)
- LOC121172623 (lon protease 2)
- LOC100789982 (lon protease homolog 2, peroxisomal)
- Glyma.14G107400
- LOC100807718 (lon protease 2)
- LOC100797798 (LON peptidase N-terminal domain and RING finger protein 1)
- LOC100796563 (lon protease homolog 2, peroxisomal)
- LOC100779778 (protein cereblon)
- Glyma.11G039951
- LOC100802277 (LON peptidase N-terminal domain and RING finger protein 1)
- LOC100794310 (lon protease homolog, mitochondrial)
- LOC100807946 (lon protease 2)
- LOC100779918 (uncharacterized LOC100779918)

Protein homeostasis > proteolysis > serine-type peptidase activities > S49-class plastidial protease (SppA) (3):
Glyma.06G207100, LOC100781522, LOC100809623

Protein homeostasis > proteolysis > serine-type peptidase activities > S54-class protease (RBL)) (31):
Glyma.07G132800 Glyma.14G141900 Glyma.15G047400 LOC100775875 LOC100777370 LOC100777938 LOC100778645 LOC100781449 LOC100781964 LOC100784224 LOC100784671 LOC100790951 LOC100793747 LOC100794217 LOC100798661 LOC100799152 LOC100799282 LOC100801675 LOC100805179 LOC100805186 LOC100805217 LOC100805315 LOC100805745 LOC100808799 LOC100809265
LOC100813345 LOC100815930 LOC100816495 LOC100816530 LOC100818954 LOC100819148

Protein homeostasis > proteolysis > serine-type peptidase activities > S28-class serine carboxypeptidase (12):
Glyma.05G109366 LOC100781698 LOC100787376 LOC100790247 LOC100803257 LOC100804985 LOC100805858 LOC100806381 LOC100806486 LOC100811751 LOC100815522 LOC102659874

Protein homeostasis > proteolysis > serine-type peptidase activities > mitochondrion Clp-type protease complex (9):
Glyma.10G176832, LOC100805340, LOC100810042, LOC100779768, LOC100793679, Glyma.10G176766, LOC100818418, LOC100800113, LOC100816191

Protein homeostasis > proteolysis > serine-type peptidase activities > chloroplast Clp-type protease complex (31):
LOC100800786 LOC100796744 LOC100804035 LOC100799710 LOC100527844 LOC100802533 LOC100814891 LOC100802336 LOC100783767 LOC100786582 LOC100778609 LOC100818038 LOC100306117 LOC100812280 LOC100500511 LOC100795228 LOC100794023 LOC100802863 LOC100793074 LOC100527361 LOC100796195 LOC100785379 LOC100786069 LOC100809485 LOC100820008
LOC100780029 LOC100798621 LOC100806258 LOC100814084 LOC100795295 LOC100785827
